L-alanine degradation via transaminase pathway in Rhagologus leucostigma

Class: Amino-acid degradation. Proteins placed by automatic annotation (unreviewed entries).

Sub-pathway: pyruvate from L-alanine
Step 1 of 1: alanine transaminase (EC 2.6.1.2). Genes: Gpt2 (RHALEU_R11192, A0A7K8BH83)
  L-alanine + 2-oxoglutarate = pyruvate + L-glutamate [RHEA:19453]
